Regulon: Peaxi162Scf00377g00087 targets
Species: Petunia axillaris
Database: PlantRegMap
Method: promoter scan with the factor's binding motif, no further support

Genes with the motif in their promoter (634):
Peaxi162Scf00000g00676, Peaxi162Scf00000g02515, Peaxi162Scf00001g34002, Peaxi162Scf00002g00092, Peaxi162Scf00002g02715, Peaxi162Scf00003g00316, Peaxi162Scf00003g00428, Peaxi162Scf00003g03238, Peaxi162Scf00003g03239, Peaxi162Scf00003g05120, Peaxi162Scf00003g05235, Peaxi162Scf00004g00092, Peaxi162Scf00004g02916, Peaxi162Scf00005g02811, Peaxi162Scf00006g01510, Peaxi162Scf00007g00636, Peaxi162Scf00007g01230, Peaxi162Scf00008g00465, Peaxi162Scf00008g03911, Peaxi162Scf00009g00087, Peaxi162Scf00009g02317, Peaxi162Scf00010g00344, Peaxi162Scf00011g00138, Peaxi162Scf00011g00282, Peaxi162Scf00011g00432,
Peaxi162Scf00011g00742, Peaxi162Scf00011g01125, Peaxi162Scf00011g01628, Peaxi162Scf00012g01814, Peaxi162Scf00013g00007, Peaxi162Scf00013g00028, Peaxi162Scf00013g00069, Peaxi162Scf00013g00627, Peaxi162Scf00013g00935, Peaxi162Scf00015g00039, Peaxi162Scf00015g00072, Peaxi162Scf00015g00128, Peaxi162Scf00015g00145, Peaxi162Scf00015g00268, Peaxi162Scf00015g00638, Peaxi162Scf00015g00639, Peaxi162Scf00015g02410, Peaxi162Scf00016g00424, Peaxi162Scf00016g00732, Peaxi162Scf00016g00832, Peaxi162Scf00016g02732, Peaxi162Scf00016g03456, Peaxi162Scf00016g10154, Peaxi162Scf00017g00227, Peaxi162Scf00017g02118,
Peaxi162Scf00017g02226, Peaxi162Scf00017g02522, Peaxi162Scf00017g02823, Peaxi162Scf00017g02914, Peaxi162Scf00017g03040, Peaxi162Scf00017g03254, Peaxi162Scf00019g00033, Peaxi162Scf00019g00184, Peaxi162Scf00020g00025, Peaxi162Scf00020g01022, Peaxi162Scf00020g01120, Peaxi162Scf00020g01526, Peaxi162Scf00020g02024, Peaxi162Scf00020g02131, Peaxi162Scf00020g02136, Peaxi162Scf00020g02235, Peaxi162Scf00021g00238, Peaxi162Scf00023g02531, Peaxi162Scf00024g01424, Peaxi162Scf00024g01711, Peaxi162Scf00025g00263, Peaxi162Scf00026g00187, Peaxi162Scf00026g01610, Peaxi162Scf00026t00221, Peaxi162Scf00027g00138,
Peaxi162Scf00029g00142, Peaxi162Scf00030g01713, Peaxi162Scf00031g00232, Peaxi162Scf00031g00297, Peaxi162Scf00032g02811, Peaxi162Scf00033g00307, Peaxi162Scf00033g01611, Peaxi162Scf00036g00125, Peaxi162Scf00036g00222, Peaxi162Scf00036g01918, Peaxi162Scf00037g00925, Peaxi162Scf00037g01417, Peaxi162Scf00038g00222, Peaxi162Scf00038g01028, Peaxi162Scf00038g01142, Peaxi162Scf00038g01230, Peaxi162Scf00038g01322, Peaxi162Scf00038g01525, Peaxi162Scf00038g01941, Peaxi162Scf00038g02329, Peaxi162Scf00038g02520, Peaxi162Scf00038g02535, Peaxi162Scf00038g02644, Peaxi162Scf00039g00093, Peaxi162Scf00039g00141,
Peaxi162Scf00040g00192, Peaxi162Scf00040g00315, Peaxi162Scf00041g01737, Peaxi162Scf00044g00198, Peaxi162Scf00045g00031, Peaxi162Scf00045g00131, Peaxi162Scf00045g00729, Peaxi162Scf00045g01233, Peaxi162Scf00045g01824, Peaxi162Scf00046g00248, Peaxi162Scf00047g00342, Peaxi162Scf00048g00166, Peaxi162Scf00048g00195, Peaxi162Scf00049g00077, Peaxi162Scf00050g00628, Peaxi162Scf00050g01111, Peaxi162Scf00054g02318, Peaxi162Scf00056g00316, Peaxi162Scf00058g02913, Peaxi162Scf00060g00082, Peaxi162Scf00060g00711, Peaxi162Scf00062g00138, Peaxi162Scf00064g00017, Peaxi162Scf00064g00130, Peaxi162Scf00064g00324,
Peaxi162Scf00064g00911, Peaxi162Scf00064g01428, Peaxi162Scf00065g00029, Peaxi162Scf00065g00099, Peaxi162Scf00065g01031, Peaxi162Scf00065g01430, Peaxi162Scf00066g00072, Peaxi162Scf00066g00613, Peaxi162Scf00067g02212, Peaxi162Scf00067g02528, Peaxi162Scf00068g02117, Peaxi162Scf00068g02417, Peaxi162Scf00069g01339, Peaxi162Scf00071g00429, Peaxi162Scf00072g00811, Peaxi162Scf00073g00132, Peaxi162Scf00073g01724, Peaxi162Scf00074g00056, Peaxi162Scf00074g00117, Peaxi162Scf00074g00547, Peaxi162Scf00074g00633, Peaxi162Scf00074g01028, Peaxi162Scf00074g01735, Peaxi162Scf00074g10019, Peaxi162Scf00075g00120,
Peaxi162Scf00075g00125, Peaxi162Scf00076g00232, Peaxi162Scf00076g00331, Peaxi162Scf00076g00920, Peaxi162Scf00080g01212, Peaxi162Scf00081g00064, Peaxi162Scf00081g01321, Peaxi162Scf00083g00914, Peaxi162Scf00083g01124, Peaxi162Scf00084g00314, Peaxi162Scf00084g00613, Peaxi162Scf00089g00242, Peaxi162Scf00089g00723, Peaxi162Scf00089g00935, Peaxi162Scf00089g01132, Peaxi162Scf00089g01810, Peaxi162Scf00091g00063, Peaxi162Scf00091g00720, Peaxi162Scf00092g00336, Peaxi162Scf00092g00337, Peaxi162Scf00092g01019, Peaxi162Scf00095g00411, Peaxi162Scf00095g01216, Peaxi162Scf00096g01526, Peaxi162Scf00097g00610,
Peaxi162Scf00099g00191, Peaxi162Scf00102g00043, Peaxi162Scf00102g00086, Peaxi162Scf00102g01343, Peaxi162Scf00102g01512, Peaxi162Scf00103g00144, Peaxi162Scf00104g01210, Peaxi162Scf00105g01010, Peaxi162Scf00111g00030, Peaxi162Scf00111g00053, Peaxi162Scf00111g00137, Peaxi162Scf00112g01717, Peaxi162Scf00114g00812, Peaxi162Scf00115g00081, Peaxi162Scf00115g01224, Peaxi162Scf00116g00082, Peaxi162Scf00117g00094, Peaxi162Scf00117g00711, Peaxi162Scf00117g01519, Peaxi162Scf00120g00721, Peaxi162Scf00120g01317, Peaxi162Scf00120g01533, Peaxi162Scf00121g00081, Peaxi162Scf00122g01720, Peaxi162Scf00123g01726,
Peaxi162Scf00126g00420, Peaxi162Scf00127g00006, Peaxi162Scf00127g00111, Peaxi162Scf00128g00124, Peaxi162Scf00128g00134, Peaxi162Scf00128g00642, Peaxi162Scf00128g00646, Peaxi162Scf00128g01713, Peaxi162Scf00129g00737, Peaxi162Scf00132g00018, Peaxi162Scf00132g00120, Peaxi162Scf00132g00240, Peaxi162Scf00132g00419, Peaxi162Scf00134g00613, Peaxi162Scf00135g00213, Peaxi162Scf00136g00622, Peaxi162Scf00136g01213, Peaxi162Scf00137g00173, Peaxi162Scf00140g00310, Peaxi162Scf00140g01313, Peaxi162Scf00145t00022, Peaxi162Scf00146g00068, Peaxi162Scf00147g01111, Peaxi162Scf00148g00142, Peaxi162Scf00150g00410,
Peaxi162Scf00152g00242, Peaxi162Scf00152g00643, Peaxi162Scf00154g00026, Peaxi162Scf00154g00133, Peaxi162Scf00158g00165, Peaxi162Scf00159g00034, Peaxi162Scf00160g00114, Peaxi162Scf00160g01617, Peaxi162Scf00161g00018, Peaxi162Scf00164g00218, Peaxi162Scf00165g01015, Peaxi162Scf00166g00527, Peaxi162Scf00166g00530, Peaxi162Scf00166g01215, Peaxi162Scf00167g00732, Peaxi162Scf00167g01124, Peaxi162Scf00168g01736, Peaxi162Scf00169g00319, Peaxi162Scf00170g00052, Peaxi162Scf00170g00122, Peaxi162Scf00170g00129, Peaxi162Scf00170g00919, Peaxi162Scf00170g00921, Peaxi162Scf00171g00022, Peaxi162Scf00172g00092,
Peaxi162Scf00173g00323, Peaxi162Scf00173g00520, Peaxi162Scf00174g00062, Peaxi162Scf00174g01410, Peaxi162Scf00174g01623, Peaxi162Scf00175g00320, Peaxi162Scf00176g01638, Peaxi162Scf00177g00072, Peaxi162Scf00177g00417, Peaxi162Scf00178g00067, Peaxi162Scf00179g00526, Peaxi162Scf00179g00527, Peaxi162Scf00183g00717, Peaxi162Scf00184g00126, Peaxi162Scf00185g00822, Peaxi162Scf00186g00007, Peaxi162Scf00186g00133, Peaxi162Scf00189g00519, Peaxi162Scf00189g00920, Peaxi162Scf00192g00719, Peaxi162Scf00192g00922, Peaxi162Scf00192g01612, Peaxi162Scf00194g00727, Peaxi162Scf00194g00728, Peaxi162Scf00194g01010,
Peaxi162Scf00195g00099, Peaxi162Scf00195g00118, Peaxi162Scf00197g00046, Peaxi162Scf00198g00136, Peaxi162Scf00198g01117, Peaxi162Scf00203g00081, Peaxi162Scf00203g00126, Peaxi162Scf00204g00079, Peaxi162Scf00206g00019, Peaxi162Scf00206g00063, Peaxi162Scf00206g01112, Peaxi162Scf00207g00145, Peaxi162Scf00207g00645, Peaxi162Scf00207g01238, Peaxi162Scf00207g01631, Peaxi162Scf00209g00329, Peaxi162Scf00209g00931, Peaxi162Scf00211g00236, Peaxi162Scf00212g00216, Peaxi162Scf00213g00113, Peaxi162Scf00214t00071, Peaxi162Scf00215g01215, Peaxi162Scf00218g00312, Peaxi162Scf00222g01020, Peaxi162Scf00223g01514,
Peaxi162Scf00224g00216, Peaxi162Scf00227g00915, Peaxi162Scf00231g00033, Peaxi162Scf00231g00432, Peaxi162Scf00231g01017, Peaxi162Scf00232g00041, Peaxi162Scf00235g00064, Peaxi162Scf00235g00317, Peaxi162Scf00237g00005, Peaxi162Scf00237g01814, Peaxi162Scf00240g01429, Peaxi162Scf00243g00151, Peaxi162Scf00245g00810, Peaxi162Scf00246g00023, Peaxi162Scf00248g00011, Peaxi162Scf00249g00062, Peaxi162Scf00251g01217, Peaxi162Scf00252g00221, Peaxi162Scf00253g00142, Peaxi162Scf00254g00215, Peaxi162Scf00254g00421, Peaxi162Scf00254g00511, Peaxi162Scf00254g00517, Peaxi162Scf00254g00518, Peaxi162Scf00259g00037,
Peaxi162Scf00259g00051, Peaxi162Scf00259g00084, Peaxi162Scf00259g00126, Peaxi162Scf00259g00710, Peaxi162Scf00264g00089, Peaxi162Scf00266g00081, Peaxi162Scf00268g00117, Peaxi162Scf00268g01418, Peaxi162Scf00270g00824, Peaxi162Scf00271g00832, Peaxi162Scf00274g00311, Peaxi162Scf00281g00028, Peaxi162Scf00282g00338, Peaxi162Scf00285g00214, Peaxi162Scf00285g00824, Peaxi162Scf00286g00532, Peaxi162Scf00286g00634, Peaxi162Scf00286g10022, Peaxi162Scf00290t00101, Peaxi162Scf00297g00086, Peaxi162Scf00298g00054, Peaxi162Scf00299g00636, Peaxi162Scf00301g00002, Peaxi162Scf00301g00144, Peaxi162Scf00304g00127,
Peaxi162Scf00305g00517, Peaxi162Scf00309g00036, Peaxi162Scf00313g00031, Peaxi162Scf00314g00229, Peaxi162Scf00314g00331, Peaxi162Scf00314g00335, Peaxi162Scf00314g00437, Peaxi162Scf00314g00627, Peaxi162Scf00314g00744, Peaxi162Scf00314g00938, Peaxi162Scf00323g00616, Peaxi162Scf00324g00083, Peaxi162Scf00324g00113, Peaxi162Scf00328g00015, Peaxi162Scf00328g00022, Peaxi162Scf00328g00129, Peaxi162Scf00328g00319, Peaxi162Scf00328g01215, Peaxi162Scf00329g00011, Peaxi162Scf00329g00933, Peaxi162Scf00329g00938, Peaxi162Scf00329g00940, Peaxi162Scf00332g00118, Peaxi162Scf00338g00218, Peaxi162Scf00342g00011,
Peaxi162Scf00342g00025, Peaxi162Scf00344g01310, Peaxi162Scf00344g01711, Peaxi162Scf00344g02023, Peaxi162Scf00345g00619, Peaxi162Scf00347g00014, Peaxi162Scf00347g00623, Peaxi162Scf00347g00821, Peaxi162Scf00351g00322, Peaxi162Scf00351g00517, Peaxi162Scf00353g00001, Peaxi162Scf00353g00743, Peaxi162Scf00357g00013, Peaxi162Scf00357g00631, Peaxi162Scf00359g00324, Peaxi162Scf00360g00003, Peaxi162Scf00361g00911, Peaxi162Scf00362g00137, Peaxi162Scf00362g00335, Peaxi162Scf00362g00411, Peaxi162Scf00362g00940, Peaxi162Scf00362g00962, Peaxi162Scf00362g01152, Peaxi162Scf00363g00323, Peaxi162Scf00365g00014,
Peaxi162Scf00365g00043, Peaxi162Scf00365g00618, Peaxi162Scf00367g00520, Peaxi162Scf00367g00727, Peaxi162Scf00371g00721, Peaxi162Scf00373g00053, Peaxi162Scf00378g00416, Peaxi162Scf00379g00078, Peaxi162Scf00382g00032, Peaxi162Scf00384g00421, Peaxi162Scf00385g01219, Peaxi162Scf00388g00051, Peaxi162Scf00390g00330, Peaxi162Scf00390g00538, Peaxi162Scf00390g00821, Peaxi162Scf00393g00092, Peaxi162Scf00394g00716, Peaxi162Scf00395g00012, Peaxi162Scf00398g00018, Peaxi162Scf00398g00720, Peaxi162Scf00399g00519, Peaxi162Scf00399g00920, Peaxi162Scf00404g00079, Peaxi162Scf00406g00025, Peaxi162Scf00406g00046,
Peaxi162Scf00406g00210, Peaxi162Scf00408g00839, Peaxi162Scf00411g00049, Peaxi162Scf00411g00117, Peaxi162Scf00412g00033, Peaxi162Scf00420g00847, Peaxi162Scf00420g00853, Peaxi162Scf00420g00943, Peaxi162Scf00421g00418, Peaxi162Scf00434g00027, Peaxi162Scf00434g00217, Peaxi162Scf00434g00616, Peaxi162Scf00437g00635, Peaxi162Scf00438g00624, Peaxi162Scf00442g00043, Peaxi162Scf00442g00711, Peaxi162Scf00444g00120, Peaxi162Scf00444g00616, Peaxi162Scf00450g00732, Peaxi162Scf00451g00045, Peaxi162Scf00451g00313, Peaxi162Scf00451g00332, Peaxi162Scf00452g00008, Peaxi162Scf00455g00139, Peaxi162Scf00460g00085,
Peaxi162Scf00461g00112, Peaxi162Scf00463g00127, Peaxi162Scf00465g00820, Peaxi162Scf00468g00023, Peaxi162Scf00469g00034, Peaxi162Scf00469g00312, Peaxi162Scf00472g00038, Peaxi162Scf00472g00414, Peaxi162Scf00474g00732, Peaxi162Scf00476g00039, Peaxi162Scf00480g00073, Peaxi162Scf00481g00619, Peaxi162Scf00484g00210, Peaxi162Scf00488g00061, Peaxi162Scf00488g00924, Peaxi162Scf00490g00311, Peaxi162Scf00495g00123, Peaxi162Scf00515g00029, Peaxi162Scf00516g00519, Peaxi162Scf00517t00011, Peaxi162Scf00518g00017, Peaxi162Scf00522g00115, Peaxi162Scf00523g00720, Peaxi162Scf00527g00063, Peaxi162Scf00528g00119,
Peaxi162Scf00533g00815, Peaxi162Scf00535g00527, Peaxi162Scf00535g00717, Peaxi162Scf00541g00057, Peaxi162Scf00543g00048, Peaxi162Scf00548g00028, Peaxi162Scf00549g10014, Peaxi162Scf00550g00052, Peaxi162Scf00553g00620, Peaxi162Scf00559g00213, Peaxi162Scf00560g00733, Peaxi162Scf00563g00007, Peaxi162Scf00564g00517, Peaxi162Scf00565g00015, Peaxi162Scf00574g00712, Peaxi162Scf00580g00419, Peaxi162Scf00582g00084, Peaxi162Scf00583g00530, Peaxi162Scf00585g00513, Peaxi162Scf00588g00811, Peaxi162Scf00592g00464, Peaxi162Scf00595g00112, Peaxi162Scf00604g00018, Peaxi162Scf00607g00051, Peaxi162Scf00608g00008,
Peaxi162Scf00610g00011, Peaxi162Scf00610g00366, Peaxi162Scf00620g00121, Peaxi162Scf00623g00113, Peaxi162Scf00626g00614, Peaxi162Scf00628g00052, Peaxi162Scf00643g00021, Peaxi162Scf00646g00323, Peaxi162Scf00647g00014, Peaxi162Scf00660g00046, Peaxi162Scf00662g00021, Peaxi162Scf00672g00047, Peaxi162Scf00673g00033, Peaxi162Scf00673g00321, Peaxi162Scf00674g00037, Peaxi162Scf00678g00047, Peaxi162Scf00683g00043, Peaxi162Scf00683g00441, Peaxi162Scf00685g00069, Peaxi162Scf00689g10026, Peaxi162Scf00690g00215, Peaxi162Scf00700g00427, Peaxi162Scf00710g00415, Peaxi162Scf00717g00001, Peaxi162Scf00735g00513,
Peaxi162Scf00736g00421, Peaxi162Scf00739g00001, Peaxi162Scf00740g00329, Peaxi162Scf00740g00423, Peaxi162Scf00745g00859, Peaxi162Scf00748g00027, Peaxi162Scf00751g00316, Peaxi162Scf00753g00336, Peaxi162Scf00760g00322, Peaxi162Scf00761g00039, Peaxi162Scf00763g00428, Peaxi162Scf00776g00003, Peaxi162Scf00776g00033, Peaxi162Scf00776g00116, Peaxi162Scf00795g00018, Peaxi162Scf00795g00039, Peaxi162Scf00798g00027, Peaxi162Scf00809g00417, Peaxi162Scf00813g00002, Peaxi162Scf00814g00225, Peaxi162Scf00820g00042, Peaxi162Scf00828g00210, Peaxi162Scf00833g00056, Peaxi162Scf00848g00224, Peaxi162Scf00852g00613,
Peaxi162Scf00853g00433, Peaxi162Scf00871g00029, Peaxi162Scf00873t00011, Peaxi162Scf00882g00024, Peaxi162Scf00883g00081, Peaxi162Scf00885g00318, Peaxi162Scf00890g00113, Peaxi162Scf00894g00009, Peaxi162Scf00903g00005, Peaxi162Scf00903g00214, Peaxi162Scf00904g00413, Peaxi162Scf00904g00464, Peaxi162Scf00915g00027, Peaxi162Scf00915g00029, Peaxi162Scf00915g00122, Peaxi162Scf00916g00007, Peaxi162Scf00916g00111, Peaxi162Scf00919g00310, Peaxi162Scf00921g00003, Peaxi162Scf00931g00022, Peaxi162Scf00937g00328, Peaxi162Scf00945g00005, Peaxi162Scf00949g00113, Peaxi162Scf00953g00116, Peaxi162Scf00959g00414,
Peaxi162Scf00977g00312, Peaxi162Scf00981g00421, Peaxi162Scf00987g00417, Peaxi162Scf00987g00418, Peaxi162Scf00991g00012, Peaxi162Scf00998g00025, Peaxi162Scf00998g00141, Peaxi162Scf01010g00010, Peaxi162Scf01012g00011, Peaxi162Scf01013g00124, Peaxi162Scf01023g00009, Peaxi162Scf01029g00016, Peaxi162Scf01052g00324, Peaxi162Scf01058g00153, Peaxi162Scf01060g00139, Peaxi162Scf01069g10012, Peaxi162Scf01073g00115, Peaxi162Scf01082g00114, Peaxi162Scf01087g00127, Peaxi162Scf01089g10011, Peaxi162Scf01092g00126, Peaxi162Scf01101g00007, Peaxi162Scf01132g00017, Peaxi162Scf01149g00113, Peaxi162Scf01156g00005,
Peaxi162Scf01181g00019, Peaxi162Scf01195g00121, Peaxi162Scf01216g00064, Peaxi162Scf01231g00215, Peaxi162Scf01265g00004, Peaxi162Scf01269g00017, Peaxi162Scf01270g00126, Peaxi162Scf01313g00119, Peaxi162Scf01313g00232, Peaxi162Scf01338g00001, Peaxi162Scf01340g00028, Peaxi162Scf01372g00023, Peaxi162Scf01372g00048, Peaxi162Scf01375g00012, Peaxi162Scf01392g00009, Peaxi162Scf01446g00004, Peaxi162Scf01487g00004, Peaxi162Scf01501g00014, Peaxi162Scf01569g00002, Peaxi162Scf01572g00009, Peaxi162Scf01644g00016, Peaxi162Scf01732g00026, Peaxi162Scf02035g00031, Peaxi162Scf02113g00015, Peaxi162Scf02133g00022,
Peaxi162Scf02256g00001, Peaxi162Scf02754g10013, Peaxi162Scf03254g00010, Peaxi162Scf03393g00016, Peaxi162Scf03898g00004, Peaxi162Scf11517g00001, Peaxi162Scf50378g00001, Peaxi162Scf65753g00005, Peaxi162Scf65753g00006
